GDP-L-fucose biosynthesis I (from GDP-D-mannose)

Organism: Olea europaea var. sylvestris
Source: Plant Reactome R-OES-1119620

Inferred computationally, by protein orthology, from the curated rice pathway; names of forms and residue numbers follow that pathway's proteins.

Part of: Carbohydrate metabolism

Steps in order:

(1) GDP-mannose 4,6-dehydratase
GDP-Man [cytosol] -> H2O [cytosol] + GDP-4-dehydro-6-deoxy-D-mannose [cytoplasm]
Enzyme or catalyst: GDP-mannose 4,6-dehydratase [Golgi membrane], GDP-mannose 4,6-dehydratase activity (EC 4.2.1.47)
Where:
  GDP-Man = GDP-alpha-D-mannose(2-)
  GDP-4-dehydro-6-deoxy-D-mannose = GDP-4-dehydro-6-deoxy-alpha-D-mannose
  GDP-mannose 4,6-dehydratase = any of Homologues of UDP-glucuronate 4-epimerase (LOC_OS09G32670.1), Homologues of GDP-mannose 4,6 dehydratase 2 (LOC_OS06G04620.1), Homologues of UDP-glucuronate 4-epimerase (LOC_OS02G54890.1), Homologues of NAD dependent epimerase/dehydratase family protein (LOC_OS08G03570.1), Homologues of NAD dependent epimerase/dehydratase family domain containing protein (LOC_OS03G16980.1), Homologues of UDP-glucuronate 4-epimerase (LOC_OS03G14540.1), Homologues of UEL-1, Homologues of NAD dependent epimerase/dehydratase family domain containing protein (LOC_OS03G17000.1), Homologues of dihydroflavonol-4-reductase (LOC_OS03G08624.1)
  Homologues of UDP-glucuronate 4-epimerase (LOC_OS09G32670.1) = any of OE9A082726, OE9A084516, OE9A111632
  Homologues of GDP-mannose 4,6 dehydratase 2 (LOC_OS06G04620.1) = any of OE9A018699, OE9A091963, OE9A110011, OE9A014510, OE9A044689
  Homologues of UDP-glucuronate 4-epimerase (LOC_OS02G54890.1) = any of OE9A030713, OE9A113416, OE9A058988, OE9A076013
  Homologues of NAD dependent epimerase/dehydratase family protein (LOC_OS08G03570.1) = any of OE9A056727, OE9A111053, OE9A049511, OE9A058092, OE9A017709
  Homologues of NAD dependent epimerase/dehydratase family domain containing protein (LOC_OS03G16980.1) = any of OE9A037584, OE9A023131, OE9A093587, OE9A121396
  Homologues of UDP-glucuronate 4-epimerase (LOC_OS03G14540.1) = any of OE9A034968, OE9A104193, OE9A090565, OE9A100368, OE9A100547, OE9A038285
  Homologues of UEL-1 = any of OE9A056727, OE9A111053, OE9A049511, OE9A058092, OE9A017709
  Homologues of NAD dependent epimerase/dehydratase family domain containing protein (LOC_OS03G17000.1) = any of OE9A040372, OE9A084714
  Homologues of dihydroflavonol-4-reductase (LOC_OS03G08624.1) = any of OE9A060457, OE9A069622
Next: step 2

(2) GDP-L-fucose synthase
NADPH [cytosol] + GDP-4-dehydro-6-deoxy-D-mannose [cytoplasm] -> NADP+ [cytosol] + GDP-Fuc [cytosol]
Enzyme or catalyst: Homologues of synthase (LOC_OS06G44270.1) [cytosol], GDP-L-fucose synthase activity (EC 1.1.1.271)
Where:
  GDP-Fuc = GDP-L-fucose
  Homologues of synthase (LOC_OS06G44270.1) = any of OE9A118739, OE9A031683, OE9A014471

Members (34): OE9A014471, OE9A014510, OE9A017709, OE9A018699, OE9A023131, OE9A030713, OE9A031683, OE9A034968, OE9A037584, OE9A038285, OE9A040372, OE9A044689, OE9A049511, OE9A056727, OE9A058092, OE9A058988, OE9A060457, OE9A069622, OE9A076013, OE9A082726, OE9A084516, OE9A084714, OE9A090565, OE9A091963, OE9A093587, OE9A100368, OE9A100547, OE9A104193, OE9A110011, OE9A111053, OE9A111632, OE9A113416, OE9A118739, OE9A121396